Glycine and Serine Metabolism in Capnocytophaga canimorsus Cc5
Subsystem of EMBL GEMs Capnocytophaga canimorsus Cc5, a genome-scale metabolic model of Capnocytophaga canimorsus Cc5. It holds 9 reactions and 10 genes.
The model file names no subsystems; reactions are grouped by the subsystem or pathway that their identifiers have in BiGG, VMH, KEGG or MetaCyc, so a group may be only a fragment of its pathway.

- NADP+ + D-Serine <-> 2-Aminomalonate semialdehyde + H+ + NADPH in the cytosol. D-serine dehydrogenase, encoded by WP_013998209.1.
- NADP+ + L-Serine <-> 2-Aminomalonate semialdehyde + H+ + NADPH in the cytosol. L-serine dehydrogenase (EC 1.1.1.276), encoded by WP_013998209.1.
- 3-Phospho-D-glycerate + NAD+ -> 3-Phosphohydroxypyruvate + H+ + NADH in the cytosol. Phosphoglycerate dehydrogenase (EC 1.1.1.95), encoded by WP_013996175.1 or WP_013996316.1.
- 3-Phosphohydroxypyruvate + L-Glutamate -> 2-Oxoglutarate + O-Phospho-L-serine in the cytosol. Phosphoserine transaminase (EC 2.6.1.52), encoded by WP_013996315.1.
- H2O + O-Phospho-L-serine -> Phosphate + L-Serine in the cytosol. Phosphoserine phosphatase (L-serine) (EC 3.1.3.3), encoded by WP_013998416.1.
- L-Serine + 5,6,7,8-Tetrahydrofolate <-> Glycine + H2O + 5,10-Methylenetetrahydrofolate in the cytosol. Glycine hydroxymethyltransferase, reversible (EC 2.1.2.1), encoded by WP_013997210.1.
- Acetyl-CoA + Glycine <-> L-2-Amino-3-oxobutanoate + CoA in the cytosol. Glycine C-acetyltransferase (EC 2.3.1.37), encoded by WP_013996408.1 or WP_013997110.1 or WP_013997685.1.
- L-Serine -> Ammonium + Pyruvate in the cytosol. L-serine deaminase (EC 4.3.1.19), encoded by WP_013996644.1.
- D-Serine -> Ammonium + Pyruvate in the cytosol. D-serine deaminase (EC 4.3.1.18), encoded by WP_013996644.1.